KEGG_DIACYLGLYCEROL_O-ACYLTRANSFERASE_1
Populus trichocarpa, PlantGSEA

diacylglycerol O-acyltransferase 1

Genes (2):
Potri.006G147600, Potri.018G066100
